Clade-specific metabolism > Brassicaceae > glucosinolate biosynthesis > methylthioalkylmalate isomerase heterodimer > small subunit
Chenopodium quinoa, MapMan bin assignment (PLAZA 5.0)

Identifier: 30.1.1.3.2
Parent bin: Clade-specific metabolism > Brassicaceae > glucosinolate biosynthesis > methylthioalkylmalate isomerase heterodimer

Genes assigned to this bin (2):
- LOC110732357 (3-isopropylmalate dehydratase small subunit 3-like)
- LOC110722819 (3-isopropylmalate dehydratase small subunit 3-like)
